L-arginine biosynthesis in Opitutus terrae PB90-1

Class: Amino-acid biosynthesis. Proteins placed by automatic annotation (unreviewed entries).

Sub-pathway: N(2)-acetyl-L-ornithine from L-glutamate
Step 1 of 4: amino-acid N-acetyltransferase (EC 2.3.1.1). Genes: Oter_2793 (B1ZW60)
  L-glutamate + acetyl-CoA = N-acetyl-L-glutamate + CoA + H(+) [RHEA:24292]
Step 1 of 4: amino-acid N-acetyltransferase (EC 2.3.1.1); glutamate N-acetyltransferase (EC 2.3.1.35). Genes: argJ (Oter_0692, B1ZUD8)
  L-glutamate + acetyl-CoA = N-acetyl-L-glutamate + CoA + H(+) [RHEA:24292]
  N(2)-acetyl-L-ornithine + L-glutamate = N-acetyl-L-glutamate + L-ornithine [RHEA:15349]
Step 3 of 4: N-acetyl-gamma-glutamyl-phosphate reductase (EC 1.2.1.38). Genes: argC (Oter_0695, B1ZUE1)
  N-acetyl-L-glutamate 5-semialdehyde + phosphate + NADP(+) = N-acetyl-L-glutamyl 5-phosphate + NADPH + H(+) [RHEA:21588]
Step 4 of 4: acetylornithine transaminase (EC 2.6.1.11). Genes: argD (Oter_0690, B1ZUD6)
  N(2)-acetyl-L-ornithine + 2-oxoglutarate = N-acetyl-L-glutamate 5-semialdehyde + L-glutamate [RHEA:18049]

Sub-pathway: carbamoyl phosphate from bicarbonate
Step 1 of 1: carbamoyl-phosphate synthase (glutamine-hydrolyzing) (EC 6.3.5.5). Genes: carA (Oter_1915, B1ZXZ9)
  hydrogencarbonate + L-glutamine + 2 ATP + H2O = carbamoyl phosphate + L-glutamate + 2 ADP + phosphate + 2 H(+) [RHEA:18633]
  L-glutamine + H2O = L-glutamate + NH4(+) [RHEA:15889]
Step 1 of 1: carbamoyl-phosphate synthase (glutamine-hydrolyzing) (EC 6.3.5.5); carbamoyl-phosphate synthase (ammonia) (EC 6.3.4.16). Genes: carB (Oter_0679, B1ZTM0)
  hydrogencarbonate + L-glutamine + 2 ATP + H2O = carbamoyl phosphate + L-glutamate + 2 ADP + phosphate + 2 H(+) [RHEA:18633]
  hydrogencarbonate + NH4(+) + 2 ATP = carbamoyl phosphate + 2 ADP + phosphate + 2 H(+) [RHEA:18029]

Sub-pathway: L-arginine from L-ornithine and carbamoyl phosphate
Step 2 of 3: argininosuccinate synthase (EC 6.3.4.5). Genes: argG (Oter_0688, B1ZUD4)
  L-citrulline + L-aspartate + ATP = 2-(N(omega)-L-arginino)succinate + AMP + diphosphate + H(+) [RHEA:10932]
Step 3 of 3: argininosuccinate lyase (EC 4.3.2.1). Genes: argH (Oter_4045, B1ZZY3)
  2-(N(omega)-L-arginino)succinate = fumarate + L-arginine [RHEA:24020]
